Lycopene biosynthesis in Acaryochloris thomasi RCC1774

Class: Carotenoid biosynthesis. Proteins placed by automatic annotation (unreviewed entries).

Member: 15-cis-phytoene desaturase (EC 1.3.5.5). Genes: pds (C1752_04435, A0A2W1JCU4)
  2 a plastoquinone + 15-cis-phytoene = 9,9',15-tri-cis-zeta-carotene + 2 a plastoquinol [RHEA:30287]
Member: 9,9'-di-cis-zeta-carotene desaturase (EC 1.3.5.6). Genes: crtQ_1 (C1752_00146, A0A2W1JP48)
  9,9'-di-cis-zeta-carotene + 2 a quinone = 7,7',9,9'-tetra-cis-lycopene + 2 a quinol [RHEA:30955]
